C5-Branched dibasic acid metabolism - Thermodesulfobacterium sp. TA1
KEGG pathway thet00660
Organism: Thermodesulfobacterium sp. TA1 (Prokaryotes > Bacteria > Thermodesulfobacteriota > Thermodesulfobacterium)
Projected from a reference pathway through KEGG orthologs, so not all of it need apply to this organism.
Class: Metabolism > Carbohydrate metabolism

## Isoleucine biosynthesis, pyruvate => 2-oxobutanoate (module M00535, partly present)
(1) Pyruvate => (R)-2-Methylmalate. Reaction R07399. No gene is listed for this step.
(2) (R)-2-Methylmalate <=> 2-Methylmaleate. (R)-2-Methylmalate <=> 2-Methylmaleate + H2O (R03896, EC 4.2.1.35). Catalysed by 3-isopropylmalate/(R)-2-methylmalate dehydratase large subunit: leuC (F1847_06050); 3-isopropylmalate/(R)-2-methylmalate dehydratase small subunit: leuD (F1847_06055).
(3) 2-Methylmaleate <=> D-erythro-3-Methylmalate. 2-Methylmaleate + H2O <=> D-erythro-3-Methylmalate (R03898, EC 4.2.1.35). Catalysed by 3-isopropylmalate/(R)-2-methylmalate dehydratase large subunit: leuC; 3-isopropylmalate/(R)-2-methylmalate dehydratase small subunit: leuD.
(4) D-erythro-3-Methylmalate <=> 2-Oxobutanoate. 2-Oxobutanoate + CO2 + NADH + H+ <=> D-erythro-3-Methylmalate + NAD+ (R00994, EC 1.1.1.85). Catalysed by 3-isopropylmalate dehydrogenase: F1847_03715.

## Further reactions
- Pyruvate => (S)-2-Acetolactate. (S)-2-Acetolactate + CO2 <=> 2 Pyruvate (R00226, EC 2.2.1.6). Catalysed by acetolactate synthase I/II/III large subunit: ilvB (F1847_01245), F1847_08935; acetolactate synthase I/III small subunit: ilvN (F1847_01240).
